Ribosome 50S subunit in Granulibacter bethesdensis CGDNIH1

Genome GCF_000014285.2 (Alphaproteobacteria); 33 of 33 orthologous groups present.

- RplA, Ribosomal protein L1 (COG0081): GBCGDNIH1_RS15145 (WP_011631252.1, 230 aa)
- RplB, Ribosomal protein L2 (COG0090): GBCGDNIH1_RS15205 (WP_011631264.1, 276 aa)
- RplC, Ribosomal protein L3 (COG0087): GBCGDNIH1_RS15190 (WP_011631261.1, 231 aa)
- RplD, Ribosomal protein L4 (COG0088): GBCGDNIH1_RS15195 (WP_011631262.1, 215 aa)
- RplE, Ribosomal protein L5 (COG0094): GBCGDNIH1_RS15250 (WP_011631273.1, 187 aa)
- RplF, Ribosomal protein L6P/L9E (COG0097): GBCGDNIH1_RS15265 (WP_011633138.1, 177 aa)
- RplI, Ribosomal protein L9 (COG0359): GBCGDNIH1_RS23575 (WP_011632916.1, 191 aa)
- RplJ, Ribosomal protein L10 (COG0244): GBCGDNIH1_RS15150 (WP_025286091.1, 172 aa)
- RplK, Ribosomal protein L11 (COG0080): GBCGDNIH1_RS15140 (WP_011631251.1, 144 aa)
- RplL, Ribosomal protein L7/L12 (COG0222): GBCGDNIH1_RS15155 (WP_011631254.1, 125 aa)
- RplM, Ribosomal protein L13 (COG0102): GBCGDNIH1_RS17320 (WP_011631672.1, 154 aa)
- RplN, Ribosomal protein L14 (COG0093): GBCGDNIH1_RS15240 (WP_011631271.1, 122 aa)
- RplO, Ribosomal protein L15 (COG0200): GBCGDNIH1_RS15285 (WP_011631280.1, 160 aa)
- RplP, Ribosomal protein L16/L10AE (COG0197): GBCGDNIH1_RS15225 (WP_011631268.1, 138 aa)
- RplQ, Ribosomal protein L17 (COG0203): GBCGDNIH1_RS15315 (WP_011631286.1, 138 aa)
- RplR, Ribosomal protein L18 (COG0256): GBCGDNIH1_RS15270 (WP_011631277.1, 119 aa)
- RplS, Ribosomal protein L19 (COG0335): GBCGDNIH1_RS20915 (WP_011632384.1, 129 aa)
- RplT, Ribosomal protein L20 (COG0292): GBCGDNIH1_RS20040 (WP_011632206.1, 119 aa)
- RplU, Ribosomal protein L21 (COG0261): GBCGDNIH1_RS21005 (WP_025287092.1, 104 aa)
- RplV, Ribosomal protein L22 (COG0091): GBCGDNIH1_RS15215 (WP_011631266.1, 133 aa)
- RplW, Ribosomal protein L23 (COG0089): GBCGDNIH1_RS15200 (WP_080504533.1, 98 aa)
- RplX, Ribosomal protein L24 (COG0198): GBCGDNIH1_RS15245 (WP_011631272.1, 106 aa)
- RplY, Ribosomal protein L25 (general stress protein Ctc) (COG1825): GBCGDNIH1_RS24080 (WP_025287601.1, 213 aa)
- RpmA, Ribosomal protein L27 (COG0211): GBCGDNIH1_RS21010 (WP_011632406.1, 89 aa)
- RpmB, Ribosomal protein L28 (COG0227): GBCGDNIH1_RS15490 (WP_025286128.1, 100 aa)
- RpmC, Ribosomal protein L29 (COG0255): GBCGDNIH1_RS15230 (WP_011631269.1, 69 aa)
- RpmD, Ribosomal protein L30/L7E (COG1841): GBCGDNIH1_RS15280 (WP_011631279.1, 63 aa)
- RpmE, Ribosomal protein L31 (COG0254): GBCGDNIH1_RS19320 (WP_011632063.1, 75 aa)
- RpmF, Ribosomal protein L32 (COG0333): GBCGDNIH1_RS17555 (WP_011631719.1, 70 aa)
- RpmG, Ribosomal protein L33 (COG0267): GBCGDNIH1_RS16480 (WP_011631508.1, 55 aa)
- RpmH, Ribosomal protein L34 (COG0230): GBCGDNIH1_RS16060 (WP_011631430.1, 44 aa)
- RpmI, Ribosomal protein L35 (COG0291): GBCGDNIH1_RS20035 (WP_011632205.1, 67 aa)
- RpmJ, Ribosomal protein L36 (COG0257): GBCGDNIH1_RS18685 (WP_025286647.1, 41 aa)
